Lysine biosynthesis in Candidatus Levybacteria bacterium

Genome GCA_016432345.1 (Other_Bacteria); 5 of 12 orthologous groups present.

- MetL1, Aspartate kinase (COG0527; EC 2.7.2.4): HYV37_01480 (QQG40975.1, 450 aa)
- Asd, Aspartate-semialdehyde dehydrogenase (COG0136; EC 1.2.1.11): HYV37_01495 (QQG40978.1, 358 aa)
- DapA, 4-hydroxy-tetrahydrodipicolinate synthase (COG0329; EC 4.3.3.7): HYV37_01490 (QQG40977.1, 294 aa)
- DapB, 4-hydroxy-tetrahydrodipicolinate reductase (COG0289; EC 1.17.1.8): HYV37_01485 (QQG40976.1, 246 aa)
- LysA, Diaminopimelate decarboxylase (COG0019; EC 4.1.1.20): HYV37_01505 (QQG40980.1, 416 aa)
Not found in this genome: DapD (COG2171), AbgB (COG1473), DapF (COG0253), ARO8 (COG1167), LysX (COG0189), Lys2b (COG3320), Saccharopine reductase (COG1748)
